L-alanine degradation via transaminase pathway in Callaeas wilsoni

Class: Amino-acid degradation. Proteins placed by automatic annotation (unreviewed entries).

Sub-pathway: pyruvate from L-alanine
Step 1 of 1: alanine transaminase (EC 2.6.1.2). Genes: Gpt2 (CALWIL_R09634, A0A7L4LDU0)
  L-alanine + 2-oxoglutarate = pyruvate + L-glutamate [RHEA:19453]
